Organism: Micromonospora chersina. Proteins placed by automatic annotation (unreviewed entries).

Sub-pathway: 7,8-dihydroneopterin triphosphate from GTP
Step 1 of 1: GTP cyclohydrolase I (EC 3.5.4.16). Genes: folE (GA0070603_0861, A0A1C6U7E3), folE (GA0070603_4336, A0A1C6VKX8)
  GTP + H2O = 7,8-dihydroneopterin 3'-triphosphate + formate + H(+) [RHEA:17473]

Pathway: 7,8-dihydroneopterin triphosphate biosynthesis (cofactor biosynthesis) in Micromonospora chersina.
